Valine, leucine and isoleucine biosynthesis - Streptococcus gallolyticus UCN34
KEGG pathway sga00290
Organism: Streptococcus gallolyticus UCN34 (Prokaryotes > Bacteria > Bacilli > Streptococcus)
Derived from the reference map by orthology, which does not show that the pathway is active here.
Class: Metabolism > Amino acid metabolism

## Valine/isoleucine biosynthesis, pyruvate => valine / 2-oxobutanoate => isoleucine (module M00019, complete in this genome)
1) Pyruvate => (S)-2-Acetolactate. (S)-2-Acetolactate + CO2 <=> 2 Pyruvate (R00226, EC 2.2.1.6). Catalysed by acetolactate synthase I/II/III large subunit: ilvB (GALLO_0305), alsS (GALLO_0838); acetolactate synthase I/III small subunit: ilvH (GALLO_0306).
2) (S)-2-Acetolactate <=> 3-Hydroxy-3-methyl-2-oxobutanoic acid (R05071, EC 1.1.1.86). Catalysed by ketol-acid reductoisomerase: ilvC (GALLO_0307).
3) 3-Hydroxy-3-methyl-2-oxobutanoic acid <=> (R)-2,3-Dihydroxy-3-methylbutanoate. (R)-2,3-Dihydroxy-3-methylbutanoate + NADP+ <=> 3-Hydroxy-3-methyl-2-oxobutanoic acid + NADPH + H+ (R04440, EC 1.1.1.86). Catalysed by ketol-acid reductoisomerase: ilvC.
* Alternative to steps 2-3: (S)-2-Acetolactate => (R)-2,3-Dihydroxy-3-methylbutanoate. (R)-2,3-Dihydroxy-3-methylbutanoate + NADP+ <=> (S)-2-Acetolactate + NADPH + H+ (R04439, EC 1.1.1.86). Catalysed by ketol-acid reductoisomerase: ilvC.
4) (R)-2,3-Dihydroxy-3-methylbutanoate => 3-Methyl-2-oxobutanoic acid. (R)-2,3-Dihydroxy-3-methylbutanoate <=> 3-Methyl-2-oxobutanoic acid + H2O (R04441, EC 4.2.1.9). Catalysed by dihydroxy-acid dehydratase: ilvD (GALLO_0304).
5) 3-Methyl-2-oxobutanoic acid => L-Valine. L-Valine + 2-Oxoglutarate <=> 3-Methyl-2-oxobutanoic acid + L-Glutamate (R01214, EC 2.6.1.42). Catalysed by branched-chain amino acid aminotransferase: GALLO_0979.
6) New starting compound: 2-Oxobutanoate => (S)-2-Aceto-2-hydroxybutanoate. Pyruvate + 2-Oxobutanoate <=> (S)-2-Aceto-2-hydroxybutanoate + CO2 (R08648, EC 2.2.1.6). Catalysed by acetolactate synthase I/II/III large subunit: ilvB, alsS; acetolactate synthase I/III small subunit: ilvH.
7) (S)-2-Aceto-2-hydroxybutanoate <=> (R)-3-Hydroxy-3-methyl-2-oxopentanoate (R05069, EC 1.1.1.86). Catalysed by ketol-acid reductoisomerase: ilvC.
8) (R)-3-Hydroxy-3-methyl-2-oxopentanoate <=> (R)-2,3-Dihydroxy-3-methylpentanoate. (R)-2,3-Dihydroxy-3-methylpentanoate + NADP+ <=> (R)-3-Hydroxy-3-methyl-2-oxopentanoate + NADPH + H+ (R05068, EC 1.1.1.86). Catalysed by ketol-acid reductoisomerase: ilvC.
9) (R)-2,3-Dihydroxy-3-methylpentanoate => (S)-3-Methyl-2-oxopentanoic acid. (R)-2,3-Dihydroxy-3-methylpentanoate <=> (S)-3-Methyl-2-oxopentanoic acid + H2O (R05070, EC 4.2.1.9). Catalysed by dihydroxy-acid dehydratase: ilvD.
10) (S)-3-Methyl-2-oxopentanoic acid => L-Isoleucine. L-Isoleucine + 2-Oxoglutarate <=> (S)-3-Methyl-2-oxopentanoic acid + L-Glutamate (R02199, EC 2.6.1.42). Catalysed by branched-chain amino acid aminotransferase: GALLO_0979.

## Leucine biosynthesis, 2-oxoisovalerate => 2-oxoisocaproate (module M00432, complete in this genome)
1) 3-Methyl-2-oxobutanoic acid + Acetyl-CoA => alpha-Isopropylmalate. alpha-Isopropylmalate + CoA <=> Acetyl-CoA + 3-Methyl-2-oxobutanoic acid + H2O (R01213, EC 2.3.3.13). Catalysed by 2-isopropylmalate synthase: leuA (GALLO_0758).
2) alpha-Isopropylmalate <=> (2R,3S)-3-Isopropylmalate. alpha-Isopropylmalate <=> 2-Isopropylmaleate + H2O (R03968, EC 4.2.1.33). Catalysed by 3-isopropylmalate/(R)-2-methylmalate dehydratase large subunit: leuC (GALLO_0761); 3-isopropylmalate/(R)-2-methylmalate dehydratase small subunit: leuD (GALLO_0762). Then: (2R,3S)-3-Isopropylmalate <=> 2-Isopropylmaleate + H2O (R04001, EC 4.2.1.33). Catalysed by 3-isopropylmalate/(R)-2-methylmalate dehydratase large subunit: leuC; 3-isopropylmalate/(R)-2-methylmalate dehydratase small subunit: leuD.
3) (2R,3S)-3-Isopropylmalate => 4-Methyl-2-oxopentanoate. (2R,3S)-3-Isopropylmalate + NAD+ <=> (2S)-2-Isopropyl-3-oxosuccinate + NADH + H+ (R04426, EC 1.1.1.85). Catalysed by 3-isopropylmalate dehydrogenase: leuB (GALLO_0759). Then: 4-Methyl-2-oxopentanoate + CO2 <=> (2S)-2-Isopropyl-3-oxosuccinate (R01652). Non-enzymatic.

## Isoleucine biosynthesis, pyruvate => 2-oxobutanoate (module M00535, partly present)
1) Pyruvate => (R)-2-Methylmalate. Reaction R07399. No gene is listed for this step.
2) (R)-2-Methylmalate => 2-Methylmaleate. (R)-2-Methylmalate <=> 2-Methylmaleate + H2O (R03896, EC 4.2.1.35). Catalysed by 3-isopropylmalate/(R)-2-methylmalate dehydratase large subunit: leuC; 3-isopropylmalate/(R)-2-methylmalate dehydratase small subunit: leuD.
3) 2-Methylmaleate => D-erythro-3-Methylmalate. 2-Methylmaleate + H2O <=> D-erythro-3-Methylmalate (R03898, EC 4.2.1.35). Catalysed by 3-isopropylmalate/(R)-2-methylmalate dehydratase large subunit: leuC; 3-isopropylmalate/(R)-2-methylmalate dehydratase small subunit: leuD.
4) D-erythro-3-Methylmalate => 2-Oxobutanoate. 2-Oxobutanoate + CO2 + NADH + H+ <=> D-erythro-3-Methylmalate + NAD+ (R00994, EC 1.1.1.85). Catalysed by 3-isopropylmalate dehydrogenase: leuB.

## Further reactions
* L-Threonine => 2-Oxobutanoate. L-Threonine <=> 2-Oxobutanoate + Ammonia (R00996, EC 4.3.1.19). Catalysed by threonine dehydratase: ilvA (GALLO_0308).
* 3-Methyl-2-oxobutanoic acid <=> L-Valine. L-Valine + Pyruvate <=> 3-Methyl-2-oxobutanoic acid + L-Alanine (R01215, EC 2.6.1.66). Catalysed by alanine-synthesizing transaminase: GALLO_1877.
* L-Leucine <=> 4-Methyl-2-oxopentanoate. L-Leucine + 2-Oxoglutarate <=> 4-Methyl-2-oxopentanoate + L-Glutamate (R01090, EC 2.6.1.42). Catalysed by branched-chain amino acid aminotransferase: GALLO_0979.

## Modules complete in this genome
* Valine/isoleucine biosynthesis, pyruvate => valine / 2-oxobutanoate => isoleucine (M00019)
* Isoleucine biosynthesis, threonine => 2-oxobutanoate => isoleucine (M00570)
* Leucine biosynthesis, 2-oxoisovalerate => 2-oxoisocaproate (M00432)
